Entner-Doudoroff pathway II (non-phosphorylative) in Chondrus crispus
Subsystem of ccrgem Chondrus 1.3, a genome-scale metabolic model of Chondrus crispus. It holds 3 reactions and 20 genes.

reaction | equation | compartment | EC | gene rule | PMID
pyruvate kinase I | ATP + pyruvate ⇌ phosphoenolpyruvate + ADP + H+ | cytosol | - | (CHC_T00008482001_1) or (CHC_T00008652001_1) or (CHC_T00008530001_1) or (CHC_T00008482001) or (CHC_T00008652001) or (CHC_T00008530001) | -
enolase | 2-phospho-D-glycerate ⇌ phosphoenolpyruvate + H2O | cytosol | - | (CHC_T00008696001_1) or (CHC_T00009127001_1) or (CHC_T00009127001) or (CHC_T00008696001) or (CHC_T00008490001) | -
pyruvate oxidoreductase | coenzyme A + pyruvate + 2 an oxidized ferredoxin [iron-sulfur] cluster ⇌ acetyl-CoA + H+ + 2 a reduced ferredoxin [iron-sulfur] cluster + CO2 | cytosol | - | (CHC_T00008442001_1) or (CHC_T00003376001_1) or (CHC_T00001730001_1) or (CHC_T00008758001_1) or (CHC_T00001454001_1) or (CHC_T00000866001_1) or (CHC_T00000865001_1) or (CHC_T00003402001_1) or (CHC_T00009061001_1) | -

Genes: CHC_T00008482001_1, CHC_T00008652001_1, CHC_T00008530001_1, CHC_T00008482001, CHC_T00008652001, CHC_T00008530001, CHC_T00008696001_1, CHC_T00009127001_1, CHC_T00009127001, CHC_T00008696001, CHC_T00008490001, CHC_T00008442001_1, CHC_T00003376001_1, CHC_T00001730001_1, CHC_T00008758001_1, CHC_T00001454001_1, CHC_T00000866001_1, CHC_T00000865001_1, CHC_T00003402001_1, CHC_T00009061001_1